L-cysteine biosynthesis in Pararhizobium polonicum

Class: Amino-acid biosynthesis. Proteins placed by automatic annotation (unreviewed entries).

Sub-pathway: L-cysteine from L-serine
Step 1 of 2: serine O-acetyltransferase (EC 2.3.1.30). Genes: ADU59_17740 (A0A1C7NZ86), ADU59_14350 (A0A1C7P118)
  L-serine + acetyl-CoA = O-acetyl-L-serine + CoA [RHEA:24560]
